CTP biosynthesis via de novo pathway in Nereida ignava

Class: Pyrimidine metabolism. Proteins placed by automatic annotation (unreviewed entries).

Sub-pathway: UDP from UMP (UMPK route)
Step 1 of 1: UMP kinase (EC 2.7.4.22). Genes: pyrH (NIG5292_00343, A0A0U1NHV2)
  UMP + ATP = UDP + ADP [RHEA:24400]

Sub-pathway: CTP from UDP
Step 2 of 2: CTP synthase (glutamine hydrolyzing) (EC 6.3.4.2). Genes: pyrG (NIG5292_00894, A0A0U1NJH8)
  UTP + L-glutamine + ATP + H2O = CTP + L-glutamate + ADP + phosphate + 2 H(+) [RHEA:26426]
  UTP + NH4(+) + ATP = CTP + ADP + phosphate + 2 H(+) [RHEA:16597]
  L-glutamine + H2O = L-glutamate + NH4(+) [RHEA:15889]
